# DNA replication - Borrelia anserina
KEGG pathway bane03030
Organism: Borrelia anserina (Prokaryotes > Bacteria > Spirochaetota > Borrelia)
Genes are placed on KEGG's reference pathway by orthology. The organism may not use every step.
Class: Genetic Information Processing > Replication and repair

A complex network of interacting proteins and enzymes is required for DNA replication. Generally, DNA replication follows a multistep enzymatic pathway. At the DNA replication fork, a DNA helicase (DnaB or MCM complex) precedes the DNA synthetic machinery and unwinds the duplex parental DNA in cooperation with the SSB or RPA. On the leading strand, replication occurs continuously in a 5 to 3 direction, whereas on the lagging strand, DNA replication occurs discontinuously by synthesis and joining of short Okazaki fragments. In prokaryotes, the leading strand replication apparatus consists of a DNA polymerase (pol III core), a sliding clamp (beta), and a clamp loader (gamma delta complex). The DNA primase (DnaG) is needed to form RNA primers. Normally, during replication of the lagging-strand DNA template, an RNA primer is removed either by an RNase H or by the 5 to 3 exonuclease activity of DNA pol I, and the DNA ligase joins the Okazaki fragments. In eukaryotes, three DNA polymerases (alpha, delta, and epsilon) have been identified. DNA primase forms a permanent complex with DNA polymerase alpha. PCNA and RFC function as a clamp and a clamp loader. FEN 1 and RNase H1 remove the RNA from the Okazaki fragments and DNA ligase I joins the DNA.

Genes:
ligA (N187_02715): DNA ligase (NAD(+)) LigA [K01972; EC 6.5.1.2]
N187_00535: replicative DNA helicase [K02314; EC 5.6.2.3]
N187_03510: DNA primase [K02316; EC 2.7.7.101]
N187_02695: DNA polymerase I [K02335; EC 2.7.7.7]
N187_02840: DNA polymerase III subunit alpha [K02337; EC 2.7.7.7]
N187_02115: DNA polymerase III subunit beta [K02338; EC 2.7.7.7]
N187_02210: DNA polymerase III subunit delta [K02340; EC 2.7.7.7]
N187_02260: DNA polymerase III subunit gamma/tau [K02343; EC 2.7.7.7]
N187_03795: hypothetical protein [K02343; EC 2.7.7.7]
N187_00550: single-stranded DNA-binding protein [K03111]
rnhB (N187_00220): ribonuclease HII [K03470; EC 3.1.26.4]
